A KEGG organism pathway
Organism: Brenneria goodwinii (Prokaryotes > Bacteria > Enterobacteria > Brenneria)
Genes are placed on KEGG's reference pathway by orthology. The organism may not use every step.
Only part of this genome's gene assignments is listed here.

Reaction sequence 1 (genes listed for only part of it)
1) Sulfur-carrier protein => Adenylyl-[sulfur-carrier protein]. Sulfur-carrier protein + ATP <=> Adenylyl-[sulfur-carrier protein] + Diphosphate (R07459, EC 2.7.7.73). Catalysed by sulfur carrier protein ThiS adenylyltransferase: AWC36_17175.
2) Adenylyl-[sulfur-carrier protein] => Thiocarboxy-[sulfur-carrier protein]. [Enzyme]-S-sulfanylcysteine + Adenylyl-[sulfur-carrier protein] + Reduced acceptor <=> AMP + Thiocarboxy-[sulfur-carrier protein] + [Enzyme]-cysteine + Acceptor (R07461, EC 2.8.1.4). Catalysed by tRNA uracil 4-sulfurtransferase: AWC36_12970.
3) New starting compound: L-Tyrosine => Iminoglycine. L-Tyrosine + S-Adenosyl-L-methionine + Reduced acceptor <=> Iminoglycine + 4-Cresol + 5'-Deoxyadenosine + L-Methionine + Acceptor (R10246, EC 4.1.99.19). Catalysed by 2-iminoacetate synthase: thiH (AWC36_17190).
4) 1-Deoxy-D-xylulose 5-phosphate + Iminoglycine + Thiocarboxy-[sulfur-carrier protein] => 2-[(2R,5Z)-2-Carboxy-4-methylthiazol-5(2H)-ylidene]ethyl phosphate. 1-Deoxy-D-xylulose 5-phosphate + Iminoglycine + Thiocarboxy-[sulfur-carrier protein] <=> 2-[(2R,5Z)-2-Carboxy-4-methylthiazol-5(2H)-ylidene]ethyl phosphate + Sulfur-carrier protein + 2 H2O (R10247, EC 2.8.1.10). Catalysed by thiazole synthase: AWC36_17185.
5) 2-[(2R,5Z)-2-Carboxy-4-methylthiazol-5(2H)-ylidene]ethyl phosphate => 2-(2-Carboxy-4-methylthiazol-5-yl)ethyl phosphate. Reaction R09977.
6) New starting compound: Aminoimidazole ribotide => 4-Amino-2-methyl-5-(phosphooxymethyl)pyrimidine. Aminoimidazole ribotide + S-Adenosyl-L-methionine <=> 4-Amino-2-methyl-5-(phosphooxymethyl)pyrimidine + 5'-Deoxyadenosine + L-Methionine + Formate + CO (R03472, EC 4.1.99.17). Catalysed by phosphomethylpyrimidine synthase: AWC36_17165.
7) 4-Amino-2-methyl-5-(phosphooxymethyl)pyrimidine => 4-Amino-5-hydroxymethyl-2-methylpyrimidine diphosphate. ATP + 4-Amino-2-methyl-5-(phosphooxymethyl)pyrimidine <=> ADP + 4-Amino-5-hydroxymethyl-2-methylpyrimidine diphosphate (R04509, EC 2.7.4.7). Catalysed by hydroxymethylpyrimidine/phosphomethylpyrimidine kinase: AWC36_02525.
8) 4-Amino-5-hydroxymethyl-2-methylpyrimidine diphosphate + 2-(2-Carboxy-4-methylthiazol-5-yl)ethyl phosphate => Thiamin monophosphate. 4-Amino-5-hydroxymethyl-2-methylpyrimidine diphosphate + 2-(2-Carboxy-4-methylthiazol-5-yl)ethyl phosphate <=> Thiamin monophosphate + Diphosphate + CO2 (R10712, EC 2.5.1.3). Catalysed by thiamine-phosphate pyrophosphorylase: AWC36_17170.
9) Thiamin monophosphate => Thiamin diphosphate. ATP + Thiamin monophosphate <=> ADP + Thiamin diphosphate (R00617, EC 2.7.4.16). Catalysed by thiamine-monophosphate kinase: AWC36_13010.

Reaction sequence 2
1) 5-(2-Hydroxyethyl)-4-methylthiazole => 4-Methyl-5-(2-phosphooxyethyl)thiazole. ATP + 5-(2-Hydroxyethyl)-4-methylthiazole <=> ADP + 4-Methyl-5-(2-phosphooxyethyl)thiazole (R04448, EC 2.7.1.50). Catalysed by hydroxyethylthiazole kinase: AWC36_02520.
2) New starting compound: 4-Amino-5-hydroxymethyl-2-methylpyrimidine => 4-Amino-2-methyl-5-(phosphooxymethyl)pyrimidine. ATP + 4-Amino-5-hydroxymethyl-2-methylpyrimidine <=> ADP + 4-Amino-2-methyl-5-(phosphooxymethyl)pyrimidine (R03471, EC 2.7.1.49). Catalysed by hydroxymethylpyrimidine/phosphomethylpyrimidine kinase: AWC36_02525.
3) 4-Amino-2-methyl-5-(phosphooxymethyl)pyrimidine => 4-Amino-5-hydroxymethyl-2-methylpyrimidine diphosphate. Reaction R04509 (AWC36_02525), as in step 7 of reaction sequence 1.
4) 4-Amino-5-hydroxymethyl-2-methylpyrimidine diphosphate + 4-Methyl-5-(2-phosphooxyethyl)thiazole => Thiamin monophosphate. 4-Amino-5-hydroxymethyl-2-methylpyrimidine diphosphate + 4-Methyl-5-(2-phosphooxyethyl)thiazole <=> Diphosphate + Thiamin monophosphate (R03223, EC 2.5.1.3). Catalysed by thiamine-phosphate pyrophosphorylase: AWC36_17170.

Further reactions
Thiamin monophosphate => Thiamine. Thiamin monophosphate + H2O <=> Thiamine + Orthophosphate (R02135, EC 3.1.3.1, 3.1.3.100). Catalysed by alkaline phosphatase: AWC36_05600, AWC36_20590; ribosome biogenesis GTPase / thiamine phosphate phosphatase: AWC36_21335.
Thiamin diphosphate => Thiamin monophosphate. Thiamin diphosphate + H2O <=> Thiamin monophosphate + Orthophosphate (R00615, EC 3.6.1.-). Catalysed by ribosome biogenesis GTPase / thiamine phosphate phosphatase: AWC36_21335.
Thiamin diphosphate => Thiamin triphosphate. Thiamin diphosphate + ADP <=> Thiamin triphosphate + AMP (R11319, EC 2.7.4.3). Catalysed by adenylate kinase: adk (AWC36_12755).
Thiamine => Thiamin monophosphate. ATP + Thiamine <=> ADP + Thiamin monophosphate (R02134, EC 2.7.1.89). Catalysed by thiamine kinase: AWC36_05560.
D-Glyceraldehyde 3-phosphate + Pyruvate => 1-Deoxy-D-xylulose 5-phosphate. Pyruvate + D-Glyceraldehyde 3-phosphate <=> 1-Deoxy-D-xylulose 5-phosphate + CO2 (R05636, EC 2.2.1.7). Catalysed by 1-deoxy-D-xylulose-5-phosphate synthase: AWC36_12985.
[Enzyme]-cysteine + L-Cysteine => [Enzyme]-S-sulfanylcysteine. [Enzyme]-cysteine + L-Cysteine <=> [Enzyme]-S-sulfanylcysteine + L-Alanine (R07460, EC 2.8.1.7). Catalysed by cysteine desulfurase: AWC36_02105, AWC36_07335.

Name of this pathway: Thiamine metabolism - Brenneria goodwinii
KEGG pathway bgj00730
Class: Metabolism > Metabolism of cofactors and vitamins

Modules complete in this genome
Thiamine biosynthesis, prokaryotes, AIR (+ DXP/tyrosine) => TMP/TPP (M00127)
Thiamine salvage pathway, HMP/HET => TMP (M00899)
